Organism: Acidipropionibacterium jensenii. Proteins placed by automatic annotation (unreviewed entries).

Sub-pathway: (4-hydroxyphenyl)pyruvate from prephenate (NAD(+) route)
Step 1 of 1: prephenate dehydrogenase (EC 1.3.1.12). Genes: tyrC (NCTC13652_00267, A0A448NVY9)
  prephenate + NAD(+) = 3-(4-hydroxyphenyl)pyruvate + CO2 + NADH [RHEA:13869]

Pathway: L-tyrosine biosynthesis (amino-acid biosynthesis) in Acidipropionibacterium jensenii.
